Glycerol degradation via glycerol kinase pathway in Paraburkholderia diazotrophica

Class: Polyol metabolism. Proteins placed by automatic annotation (unreviewed entries).

Sub-pathway: sn-glycerol 3-phosphate from glycerol
Step 1 of 1: glycerol kinase (EC 2.7.1.30). Genes: glpK (SAMN05192539_100840, A0A1H6XF54)
  glycerol + ATP = sn-glycerol 3-phosphate + ADP + H(+) [RHEA:21644]
